Cellular respiration > oxidative phosphorylation > NADH dehydrogenase complex > non-core modules > alpha subcomplex > component NDUFA11/B14.7
Beta vulgaris subsp. vulgaris, MapMan bin assignment (MapMan store resource 534)

Identifier: 2.4.1.4.1.9
Parent bin: Cellular respiration > oxidative phosphorylation > NADH dehydrogenase complex > non-core modules > alpha subcomplex

Genes assigned to this bin (1):
- bv3_060550_yrnn
